SGF29: predicted functional interactions
Reactome functional interaction network. Organism: Homo sapiens.

- SGF29 has a predicted functional interaction (classifier score) with ING1 (0.89), MED4 (0.89), SUPT20HL1 (0.89), SUPT20HL2 (0.89), TAF9B (0.92).